EMBL GEMs Lewinella agarilytica DSM 24740: Citric Acid Cycle
Organism: Lewinella agarilytica DSM 24740
9 reactions and 10 genes.
The model file names no subsystems; reactions are grouped by the subsystem or pathway that their identifiers have in BiGG, VMH, KEGG or MetaCyc, so a group may be only a fragment of its pathway.

reaction | equation | compartment | EC | gene rule | PMID
ACONT: Aconitase | Citrate <-> Isocitrate | cytosol | 4.2.1.3 | WP_090167564.1 | -
ICDHyr: Isocitrate dehydrogenase (NADP) | Isocitrate + Nicotinamide adenine dinucleotide phosphate <-> 2-Oxoglutarate + CO2 + Nicotinamide adenine dinucleotide phosphate - reduced | cytosol | 1.1.1.42 | WP_090171403.1 | -
AKGDH: 2-Oxogluterate dehydrogenase | 2-Oxoglutarate + Coenzyme A + Nicotinamide adenine dinucleotide -> CO2 + Nicotinamide adenine dinucleotide - reduced + Succinyl-CoA | cytosol | 2.3.1.61 | WP_090165324.1 and WP_090168052.1 and WP_090171534.1 | -
SUCOAS: Succinyl-CoA synthetase (ADP-forming) | ATP + Coenzyme A + Succinate <-> ADP + Phosphate + Succinyl-CoA | cytosol | 6.2.1.5 | WP_090165065.1 and WP_090166621.1 | -
OXGDC: 2 oxoglutarate decarboxylase | 2-Oxoglutarate + H+ -> CO2 + Succinic semialdehyde | cytosol | 4.1.1.71 | WP_090171534.1 | -
AKGDb: Oxoglutarate dehydrogenase (dihydrolipoamide S-succinyltransferase) | Coenzyme A + S Succinyldihydrolipoamide -> Succinyl-CoA + Dihydrolipoamide | cytosol | 2.3.1.61 | WP_090168052.1 | -
FUM: Fumarase | Fumarate + H2O <-> L-Malate | cytosol | 4.2.1.2 | WP_090172255.1 | -
MDH: Malate dehydrogenase | L-Malate + Nicotinamide adenine dinucleotide <-> H+ + Nicotinamide adenine dinucleotide - reduced + Oxaloacetate | cytosol | 1.1.1.37 | WP_090171093.1 | -
SUCD1: Succinate dehydrogenase | Flavin adenine dinucleotide reduced + Fumarate -> Flavin adenine dinucleotide oxidized + Succinate | cytosol | 1.3.5.1 | WP_090169180.1 | -